Xanthomonas citri pv. phaseoli var. fuscans CFBP6990
====================================================

Carbohydrate-active enzymes of this genome, by CAZy family (locus or protein name [GenBank protein]).
Taxonomy ID: 473423
Lineage: cellular organisms; Bacteria; Pseudomonadati; Pseudomonadota; Gammaproteobacteria; Lysobacterales; Lysobacteraceae; Xanthomonas; Xanthomonas citri group; Xanthomonas citri
Glycoside Hydrolases (GH) in 108 proteins; GlycosylTransferases (GT) in 50 proteins; Polysaccharide Lyases (PL) in 5 proteins; Carbohydrate Esterases (CE) in 7 proteins; Carbohydrate-Binding Modules (CBM) in 17 proteins

GH1
  XcfCFBP6990P_18480 [ATS48412.1]
GH2
  XcfCFBP6990P_02805 [ATS45710.1]
  XcfCFBP6990P_21145 [ATS48873.1]
  XcfCFBP6990P_15240 [ATS47857.1]
  XcfCFBP6990P_06130 [ATS46278.1]
  XcfCFBP6990P_16195 [ATS48017.1]
GH3
  XcfCFBP6990P_19235 [ATS48542.1]
  XcfCFBP6990P_07120 [ATS46461.1]
  XcfCFBP6990P_08980 [ATS46777.1]
  XcfCFBP6990P_21050 [ATS48858.1]
  XcfCFBP6990P_06275 [ATS46304.1]
  XcfCFBP6990P_15245 [ATS47858.1]
GH4
  XcfCFBP6990P_15270 [ATS47861.1]
GH5
  XcfCFBP6990P_00805 [ATS45372.1]
  XcfCFBP6990P_09000 [ATS46780.1]
  XcfCFBP6990P_21975 [ATS49004.1]
  XcfCFBP6990P_21985 [ATS49006.1]
  XcfCFBP6990P_21980 [ATS49005.1]
GH5+CBM2
  XcfCFBP6990P_02320 [ATS45622.1]
GH8
  XcfCFBP6990P_17290 [ATS48205.1]
GH9
  XcfCFBP6990P_12440 [ATS47372.1]
GH10
  XcfCFBP6990P_21140 [ATS48872.1]
  XcfCFBP6990P_21165 [ATS48876.1]
GH12
  XcfCFBP6990P_17250 [ATS48198.1]
GH13
  XcfCFBP6990P_03290 [ATS45796.1]
  XcfCFBP6990P_01245 [ATS45450.1]
  XcfCFBP6990P_17135 [ATS48180.1]
  XcfCFBP6990P_12855 [ATS47443.1]
  XcfCFBP6990P_22580 [ATS49091.1]
  XcfCFBP6990P_22575 [ATS49090.1]
  XcfCFBP6990P_12885 [ATS47448.1]
GH15
  XcfCFBP6990P_20220 [ATS48712.1]
  XcfCFBP6990P_05430 [ATS46156.1]
  XcfCFBP6990P_15940 [ATS47976.1]
GH18
  XcfCFBP6990P_15230 [ATS47855.1]
GH19
  XcfCFBP6990P_04800 [ATS46059.1]
  XcfCFBP6990P_23595 [QTF76227.1]
GH20
  XcfCFBP6990P_15235 [ATS47856.1]
GH23
  XcfCFBP6990P_12095 [ATS47314.1]
  XcfCFBP6990P_06950 [ATS46428.1]
  XcfCFBP6990P_17545 [ATS48246.1]
GH23+CBM50
  XcfCFBP6990P_13455 [ATS47546.1]
  XcfCFBP6990P_04970 [ATS46083.1]
GH24
  XcfCFBP6990P_11845 [ATS47267.1]
GH28
  XcfCFBP6990P_02565 [ATS45666.1]
  XcfCFBP6990P_11470 [ATS47199.1]
GH29
  XcfCFBP6990P_15225 [ATS47854.1]
  XcfCFBP6990P_06120 [ATS46276.1]
GH30
  XcfCFBP6990P_04000 [ATS45922.1]
  XcfCFBP6990P_05425 [ATS46155.1]
GH31
  XcfCFBP6990P_08885 [ATS49266.1]
GH33
  XcfCFBP6990P_15315 [ATS47870.1]
GH35
  XcfCFBP6990P_08880 [ATS46759.1]
  XcfCFBP6990P_15255 [ATS47859.1]
  XcfCFBP6990P_12565 [ATS47391.1]
  XcfCFBP6990P_15290 [ATS47865.1]
GH37
  XcfCFBP6990P_02265 (TreA) [ATS45614.1]
GH39
  XcfCFBP6990P_20085 [ATS48688.1]
GH43
  XcfCFBP6990P_12520 [ATS47385.1]
  XcfCFBP6990P_21185 [ATS48880.1]
GH43+CBM91
  XcfCFBP6990P_05955 [ATS46247.1]
  XcfCFBP6990P_20780 [ATS48812.1]
  XcfCFBP6990P_22630 [ATS49101.1]
  XcfCFBP6990P_21045 [ATS49411.1]
GH51
  XcfCFBP6990P_06010 [ATS46256.1]
GH53
  XcfCFBP6990P_01970 [ATS45577.1]
  XcfCFBP6990P_06135 [ATS46279.1]
GH67
  XcfCFBP6990P_21030 [ATS48855.1]
GH73
  XcfCFBP6990P_09980 [ATS46943.1]
GH74
  XcfCFBP6990P_08870 [QTF76289.1]
GH77
  XcfCFBP6990P_01240 [ATS45449.1]
GH84
  XcfCFBP6990P_19535 [ATS48592.1]
GH89
  XcfCFBP6990P_02810 [ATS45711.1]
GH92
  XcfCFBP6990P_05445 [ATS46158.1]
  XcfCFBP6990P_21725 [ATS48961.1]
  XcfCFBP6990P_15280 [ATS47863.1]
  XcfCFBP6990P_17015 [ATS48159.1]
GH94
  XcfCFBP6990P_20850 [ATS49410.1]
GH95
  XcfCFBP6990P_08890 [ATS46760.1]
  XcfCFBP6990P_11325 [ATS47170.1]
GH97
  XcfCFBP6990P_12870 [ATS47446.1]
  XcfCFBP6990P_16200 [ATS48018.1]
  XcfCFBP6990P_02105 [ATS49177.2]
GH98+CBM35
  XcfCFBP6990P_03400 [ATS45816.1]
GH103
  XcfCFBP6990P_02570 [ATS45667.1]
  XcfCFBP6990P_10780 [ATS47077.1]
  XcfCFBP6990P_21380 [ATS48907.1]
GH108
  XcfCFBP6990P_08035 [ATS46621.1]
GH113
  XcfCFBP6990P_17325 [ATS48210.1]
GH115
  XcfCFBP6990P_20845 [ATS48822.1]
GH121
  XcfCFBP6990P_12525 [ATS49297.1]
GH125
  XcfCFBP6990P_15275 [ATS47862.1]
GH144
  XcfCFBP6990P_11170 [ATS47141.1]
GH146
  XcfCFBP6990P_12505 [ATS47382.1]
GH158
  XcfCFBP6990P_03260 [ATS45790.1]
GH186
  XcfCFBP6990P_21320 [ATS49415.1]
GHnc
  XcfCFBP6990P_01175 [ATS45440.1]
  XcfCFBP6990P_12940 [ATS49303.1]
  XcfCFBP6990P_23180 [ATS49500.1]
  XcfCFBP6990P_17925 [ATS48313.1]
  XcfCFBP6990P_05170 (MltG) [ATS46117.1]
  XcfCFBP6990P_02575 [ATS45668.1]
GT1
  XcfCFBP6990P_12705 [ATS47415.1]
  XcfCFBP6990P_19495 [ATS48585.1]
GT2
  XcfCFBP6990P_02350 [ATS45627.1]
  XcfCFBP6990P_20250 [ATS48718.1]
  XcfCFBP6990P_15095 [ATS47830.1]
  XcfCFBP6990P_10710 [ATS47068.1]
  XcfCFBP6990P_19435 [ATS48576.1]
  XcfCFBP6990P_17345 [ATS48214.1]
  XcfCFBP6990P_05105 [ATS46106.1]
  XcfCFBP6990P_08465 [ATS46690.1]
  XcfCFBP6990P_12715 [ATS47417.1]
  XcfCFBP6990P_18895 [ATS48482.1]
  XcfCFBP6990P_09120 [ATS46797.1]
  XcfCFBP6990P_17300 [ATS48206.1]
  XcfCFBP6990P_18330 [ATS49375.1]
  XcfCFBP6990P_17335 [ATS48212.1]
GT2+GT2
  XcfCFBP6990P_17735 [ATS48279.1]
  XcfCFBP6990P_09870 [ATS46921.1]
GT2+GTnc
  XcfCFBP6990P_15415 [ATS47890.1]
GT4
  XcfCFBP6990P_04535 [ATS46014.1]
  XcfCFBP6990P_18470 [ATS48410.1]
  XcfCFBP6990P_17730 [ATS49368.1]
  XcfCFBP6990P_16980 [ATS48155.1]
  XcfCFBP6990P_08495 [ATS46696.1]
  XcfCFBP6990P_12770 [ATS47427.1]
  XcfCFBP6990P_08500 [ATS46697.1]
GT5
  XcfCFBP6990P_01225 [ATS45446.1]
GT9
  XcfCFBP6990P_05010 [ATS46090.1]
GT19
  XcfCFBP6990P_06665 [ATS46373.2]
GT20
  XcfCFBP6990P_15945 [ATS47977.1]
GT25
  XcfCFBP6990P_00095 [ATS45253.1]
  XcfCFBP6990P_22890 [ATS49145.1]
GT26
  XcfCFBP6990P_12745 [ATS47422.1]
GT28
  XcfCFBP6990P_03195 [ATS45777.1]
GT30
  XcfCFBP6990P_16960 [ATS48152.1]
GT32
  XcfCFBP6990P_12415 [ATS47367.1]
GT41
  XcfCFBP6990P_04045 [ATS45931.1]
GT51
  XcfCFBP6990P_15410 [ATS47889.1]
  XcfCFBP6990P_05260 [ATS46129.1]
  XcfCFBP6990P_16530 [ATS48075.1]
  XcfCFBP6990P_15100 [ATS47831.1]
GT70
  XcfCFBP6990P_12755 [ATS47424.1]
GT94
  XcfCFBP6990P_12765 [ATS47426.1]
GT119
  XcfCFBP6990P_03190 (FtsW) [ATS45776.1]
  XcfCFBP6990P_02560 (RodA) [ATS45665.1]
GT121
  XcfCFBP6990P_18900 [ATS48483.1]
  XcfCFBP6990P_16975 [ATS48154.1]
GTnc
  XcfCFBP6990P_02935 [ATS45734.1]
  XcfCFBP6990P_17375 [ATS48219.1]
PL1
  XcfCFBP6990P_11460 (fragment) [ATS47197.1]
  XcfCFBP6990P_14790 [ATS47785.1]
PL3
  XcfCFBP6990P_01070 (fragment) [ATS49162.1]
PL4
  XcfCFBP6990P_17245 [ATS48197.1]
PL9
  XcfCFBP6990P_22980 [ATS49454.1]
CE4
  XcfCFBP6990P_00555 [ATS45331.1]
CE4+GH153
  XcfCFBP6990P_09125 [ATS46798.1]
CE9
  XcfCFBP6990P_02840 [ATS45717.1]
CE11
  XcfCFBP6990P_03225 [ATS45783.1]
CE12
  XcfCFBP6990P_22660 [ATS49106.1]
CE20
  XcfCFBP6990P_08875 [ATS49265.1]
  XcfCFBP6990P_21035 [ATS48856.1]
CBM32
  XcfCFBP6990P_11150 [ATS47137.1]
CBM48+GH13
  XcfCFBP6990P_01235 [ATS45448.1]
  XcfCFBP6990P_01230 [ATS45447.1]
  XcfCFBP6990P_01255 [ATS45452.1]
  XcfCFBP6990P_22585 [ATS49092.1]
  XcfCFBP6990P_16100 [ATS48001.1]
CBM50
  XcfCFBP6990P_19105 [ATS48521.1]
  XcfCFBP6990P_08645 [ATS46723.2]
  XcfCFBP6990P_18925 [ATS48488.1]